1-deoxy-D-xylulose 5-phosphate biosynthesis in Janibacter limosus

Class: Metabolic intermediate biosynthesis. Proteins placed by automatic annotation (unreviewed entries).

Sub-pathway: 1-deoxy-D-xylulose 5-phosphate from D-glyceraldehyde 3-phosphate and pyruvate
Step 1 of 1: 1-deoxy-D-xylulose-5-phosphate synthase (EC 2.2.1.7). Genes: dxs (EXU32_07685, A0A4P6MRJ2)
  D-glyceraldehyde 3-phosphate + pyruvate + H(+) = 1-deoxy-D-xylulose 5-phosphate + CO2 [RHEA:12605]
